Organism: Ricinus communis
Source: CastorbeanCyc enzyme list, placed on PMN pathways by enzyme name (computationally predicted pathway/genome database)

Reactions in order:
1. a tRNAGln + L-glutamate + ATP => an L-glutamyl-[tRNAGln] + AMP + diphosphate (EC 6.1.1.24)
   no enzyme is linked to this step in the database
2. ATP + an L-glutamyl-[tRNAGln] => a 5-phosphooxy-L-glutamyl-[tRNAGln] + ADP
   no enzyme is linked to this step in the database
3. L-glutamine + H2O => L-glutamate + ammonia + H+ (EC 3.5.1.38, 3.5.1.2)
   enzyme: glutaminase, encoded by 28076.T000016, 55479.T000003, 28281.T000009, 30008.T000007, 30025.T000014, 30025.T000015, 30064.T000021, 30076.T000252, 30111.T000005, 29594.T000001, 30146.T000180, 30146.T000181, 29636.T000023, 29612.T000006, 29612.T000010, 30147.T000652, 30160.T000008, 30162.T000002, 29681.T000058, 29701.T000008, 29705.T000031, 30169.T000276, 29728.T000003, 30174.T000493, 29756.T000011, 29756.T000013, 29756.T000015, 29756.T000016, 29756.T000017, 29756.T000018, 29756.T000019, 29794.T000069, 30733.T000002
4. a 5-phosphooxy-L-glutamyl-[tRNAGln] + ammonium => an L-glutaminyl-[tRNAGln] + phosphate + H+
   no enzyme is linked to this step in the database
   follows step 2

Genes (33): 28076.T000016, 55479.T000003, 28281.T000009, 30008.T000007, 30025.T000014, 30025.T000015, 30064.T000021, 30076.T000252, 30111.T000005, 29594.T000001, 30146.T000180, 30146.T000181, 29636.T000023, 29612.T000006, 29612.T000010, 30147.T000652, 30160.T000008, 30162.T000002, 29681.T000058, 29701.T000008, 29705.T000031, 30169.T000276, 29728.T000003, 30174.T000493, 29756.T000011, 29756.T000013, 29756.T000015, 29756.T000016, 29756.T000017, 29756.T000018, 29756.T000019, 29794.T000069, 30733.T000002

Pathway name: glutaminyl-tRNAgln biosynthesis via transamidation

Identifier: PWY-5921
Pathway class: Aminoacyl-tRNA Charging
Linked pathways: L-glutamate -> L-glutamate Biosynthesis
Evidence in the reference record: computational

Summary (from the reference record of this pathway):
The production of glutaminyl-tRNA-gln can occur in two different ways. In Gram-negative bacteria and in the cytosol of eukaryotic cells, there are separate tRNA synthetases for charging tRNAgln with L-glutamine and tRNAGlu with L-glutamate (see tRNA charging). However, Gram-positive bacteria (such as Bacillus subtilis), archaea and the chloroplasts and mitochondria of eukaryotic cells lack a synthetase for charging tRNAgln with L-glutamine (although in some protists and fungi, it is imported from the cytosol into mitochondria). This results in a misacylation of tRNAgln with L-glutamate by a nondiscriminating glutamyl-tRNAGlx synthetase. A second enzyme, glutamyl-tRNAGln amidotransferase, is used to transamidate the misacylated glutamyl-tRNA(gln) to glutaminyl-tRNA-gln. In [PMID 9342321] and in [PMID 18441100]). Other tRNA-dependent amino acid transformations have been reported for asparaginyl-tRNA, selenocysteinyl-tRNA and formylmethionyl-tRNA (reviewed in [PMID 9048478]).
